N(7)-methylguanine-tRNA biosynthesis in Hallella multisaccharivorax DSM 17128

Class: tRNA modification. Proteins placed by automatic annotation (unreviewed entries).

Member: tRNA (guanine(46)-N(7))-methyltransferase (EC 2.1.1.33). Genes: trmB (Premu_1738, F8N5H8)
  guanosine(46) in tRNA + S-adenosyl-L-methionine = N(7)-methylguanosine(46) in tRNA + S-adenosyl-L-homocysteine [RHEA:42708]
